Phosphatidylcholine biosynthesis in Jatropha curcas

Class: Phospholipid metabolism. Proteins placed by automatic annotation (unreviewed entries).

Other members. Genes: JCGZ_02966 (A0A067L1B9), JCGZ_26987 (A0A067LCZ1)
